Pyruvate metabolism in Rhodopirellula maiorica SM1
Subsystem of EMBL GEMs Rhodopirellula maiorica SM1, a genome-scale metabolic model of Rhodopirellula maiorica SM1. It holds 10 reactions and 16 genes.
The model file names no subsystems; reactions are grouped by the subsystem or pathway that their identifiers have in BiGG, VMH, KEGG or MetaCyc, so a group may be only a fragment of its pathway.

1. Acetate kinase, EC 2.7.2.15
   Acetate + ATP <-> Acetyl phosphate + ADP  (cytosol)
   Genes: WP_008707616.1 or WP_040766623.1

2. Phosphotransacetylase, EC 2.3.1.8
   Acetyl-CoA + Phosphate <-> Acetyl phosphate + CoA  (cytosol)
   Genes: WP_008707618.1

3. (S)-Malate:(acceptor) oxidoreductase, EC 1.1.5.4
   FAD + L-Malate -> FADH2 + Oxaloacetate  (cytosol)
   Genes: WP_008690142.1

4. D-lactate dehydrogenase, EC 1.1.1.28
   D-Lactate + NAD+ <-> H+ + NADH + Pyruvate  (cytosol)
   Genes: WP_040764416.1

5. Pyruvate flavodoxin oxidoreductase, EC 1.2.7.-, 1.2.7.1
   CoA + H+ + Pyruvate + Flavodoxin (oxidized) - obsolete -> Acetyl-CoA + CO2 + Flavodoxin (reduced) - obsolete  (cytosol)
   Genes: (WP_008705385.1 and WP_008705853.1) or (WP_008705385.1 and WP_040770212.1)

6. Acetaldehyde dehydrogenase (acetylating), EC 1.2.1.10
   Acetaldehyde + CoA + NAD+ <-> Acetyl-CoA + H+ + NADH  (cytosol)
   Genes: WP_008692238.1

7. Pyruvate decarboxylase, EC 4.1.1.1
   H+ + Pyruvate -> Acetaldehyde + CO2  (cytosol)
   Genes: WP_040767983.1

8. Alcohol dehydrogenase  reverse rxn  acetaldehyde   ethanol, EC 1.1.1.71
   Acetaldehyde + H+ + NADH -> Ethanol + NAD+  (cytosol)
   Genes: WP_008700757.1 or WP_008705676.1

9. Alcohol dehydrogenase (ethanol), EC 1.1.1.71
   Ethanol + NAD+ <-> Acetaldehyde + H+ + NADH  (cytosol)
   Genes: WP_008692238.1 or WP_008694910.1 or WP_008699978.1 or WP_008700757.1 or WP_008705676.1

10. Sodium transport out via ABC system, EC 3.6.3.15, 3.6.3.7
   ATP [cytosol] + H2O [cytosol] + Sodium [cytosol] -> ADP [cytosol] + H+ [cytosol] + Phosphate [cytosol] + Sodium [extracellular space]
   Genes: WP_008690373.1 and WP_040763453.1